Type IV secretion system in Pseudochrobactrum algeriensis

Genome GCF_018436245.1 (Alphaproteobacteria); 14 of 18 orthologous groups present.

- VirB2, Type IV secretion/DNA transfer system pilin VirB2/TrbC (COG3838): KHQ09_RS16235 (WP_213599302.1, 110 aa), KHQ09_RS18100 (WP_213630901.1, 112 aa)
- VirB3, Type IV secretion system core protein VirB3 (COG3702): KHQ09_RS18105 (WP_238481769.1, 70 aa)
- VirB4, Type IV secretion system ATPase VirB4 (COG3451): KHQ09_RS16225 (WP_213599300.1, 838 aa), KHQ09_RS18110 (WP_213656859.1, 802 aa)
- VirB6, Type IV secretion/DNA transfer system core protein VirB6, VirB6//TrbL family (COG3704): KHQ09_RS18130 (WP_213630903.1, 338 aa)
- VirB8, Type IV secretion/DNA transfer system core protein VirB8 (COG3736): KHQ09_RS18135 (WP_213600395.1, 234 aa)
- VirB9, Type IV secretion/DNA transfer system protein VirB9/TraO/TrbG/CagX (COG3504): KHQ09_RS16200 (WP_213599289.1, 332 aa), KHQ09_RS18140 (WP_213600396.1, 268 aa)
- VirB10, Type IV secretion/DNA transfer system protein VirB10/TraF (COG2948): KHQ09_RS16195 (WP_213599287.1, 377 aa), KHQ09_RS18145 (WP_213600397.1, 407 aa)
- VirD2, Type IV secretion/DNA transfer system DNA endonuclease (relaxase) VirD2 (COG3843): KHQ09_RS18450 (WP_272491725.1, 410 aa)
- VirD4, Type IV secretion/DNA transfer system ATPase VirD4/TraG/TraD (COG3505): KHQ09_RS00025 (WP_213595992.1, 558 aa), KHQ09_RS00155 (WP_213595942.1, 615 aa), KHQ09_RS16250 (WP_213599307.1, 661 aa), KHQ09_RS18155 (WP_213600399.1, 692 aa)
- VirJ, Type IV secretion/DNA transfer system protein VirJ (COG3946): KHQ09_RS09195 (WP_213597824.1, 465 aa)
- TraF, Type IV secretion/DNA transfer system protease TraF (COG4959): KHQ09_RS16310 (WP_213599330.1, 181 aa)
- TrbD, Type IV secretion/DNA transfer system protein TrbD, VirB3/TrbD family (COG5268): KHQ09_RS16230 (WP_213600061.1, 93 aa)
- TrbF, Type IV secretion/DNA transfer system protein TrbF, VirB8/TrbF family (COG3701): KHQ09_RS16205 (WP_213599291.1, 229 aa)
- TrbL, Type IV secretion/DNA transfer system protein TrbL, VirB6//TrbL family (COG3846): KHQ09_RS16210 (WP_213599293.1, 453 aa)
Not found in this genome: VirB1 (COG6031), VirB5 (COG6032), VirB7 (COG6033), VirB11 (COG0630)
